UDP-N-acetyl-alpha-D-glucosamine biosynthesis in Marchantia polymorpha

Class: Nucleotide-sugar biosynthesis. Proteins placed by automatic annotation (unreviewed entries).

Sub-pathway: N-acetyl-alpha-D-glucosamine 1-phosphate from alpha-D-glucosamine 6-phosphate (route I)
Step 1 of 2: glucosamine-phosphate N-acetyltransferase (EC 2.3.1.4). Genes: MARPO_0046s0019 (A0A2R6WZD1)
  D-glucosamine 6-phosphate + acetyl-CoA = N-acetyl-D-glucosamine 6-phosphate + CoA + H(+) [RHEA:10292]
Step 2 of 2: phosphoacetylglucosamine mutase (EC 5.4.2.3). Genes: MARPO_0074s0077 (A0A2R6WMM5)
  N-acetyl-alpha-D-glucosamine 1-phosphate = N-acetyl-D-glucosamine 6-phosphate [RHEA:23804]

Not placed at a step:
Other members. Genes: MARPO_0070s0078 (A0A2R6WP51), MARPO_0045s0016 (A0A2R6WZS5), MARPO_0004s0230 (A0A2R6XS98)
